EMBL GEMs Heliobacterium modesticaldum Ice1 Ice1 ATCC 51547: Amino Acid Metabolism
Organism: Heliobacterium modesticaldum Ice1 Ice1 ATCC 51547
9 reactions and 7 genes.
The model file names no subsystems; reactions are grouped by the subsystem or pathway that their identifiers have in BiGG, VMH, KEGG or MetaCyc, so a group may be only a fragment of its pathway.

1. Citramalate synthase
   Acetyl-CoA + H2O + Pyruvate => Coenzyme A + H+ + Citramalate  (cytosol)
   Genes: WP_012282605.1

2. Citramalate dehydratase
   Citramalate <=> H2O + Citraconate  (cytosol)

3. 3-methylmalate hydratase, EC 4.2.1.35
   H2O + Citraconate <=> D-erythro-3-Methylmalate  (cytosol)

4. 3-methylmalate dehydrogenase, EC 1.1.1
   Nicotinamide adenine dinucleotide + D-erythro-3-Methylmalate => H+ + Nicotinamide adenine dinucleotide - reduced + 2-methyl-3-oxosuccinate  (cytosol)
   Genes: WP_012282604.1

5. 2-methyl-3-oxosuccinate decarboxylation, EC 4.1.1.3
   H+ + 2-methyl-3-oxosuccinate => 2-Oxobutanoate + CO2  (cytosol)
   Genes: none (spontaneous)

6. LL-diaminopimelate aminotransferase, EC 2.6.1.83
   LL-2,6-Diaminoheptanedioate + 2-Oxoglutarate => L-Glutamate + H+ + H2O + 2,3,4,5-Tetrahydrodipicolinate  (cytosol)
   Genes: WP_012282103.1

7. Ornithine transacetylase, EC 2.3.1.35
   N2-Acetyl-L-ornithine + L-Glutamate <=> N-Acetyl-L-glutamate + Ornithine  (cytosol)
   Genes: WP_012282522.1

8. Phenylacetate-CoA ligase (hydroxyphenylacetate), EC 6.2.1.-
   ATP + Coenzyme A + 4-Hydroxyphenylacetate => AMP + Diphosphate + 4 Hydroxyphenylacetyl CoA C29H42N7O18P3S  (cytosol)
   Genes: WP_012281460.1 or WP_012282553.1 or WP_012283594.1

9. Phenylacetate-CoA ligase (indoleacetate)
   ATP + Coenzyme A + Indole 3 acetate => AMP + Diphosphate + S-2-(indol-3-yl)acetyl-CoA  (cytosol)
   Genes: WP_012281460.1 or WP_012282553.1 or WP_012283594.1

Genes: WP_012282604.1, WP_012282605.1, WP_012282103.1, WP_012282522.1, WP_012281460.1, WP_012282553.1, WP_012283594.1